SIKE1: predicted functional interactions
Reactome functional interaction network. Organism: Homo sapiens.

- SIKE1 has a predicted functional interaction (classifier score) with MOB4 (0.88), SLMAP (0.93), STRIP1 (0.96).